A KEGG organism pathway
Organism: Methanothermus fervidus (Prokaryotes > Archaea > Methanobacteriota > Methanothermus)
Projected from a reference pathway through KEGG orthologs, so not all of it need apply to this organism.

Reactions:
- Acetyl-CoA <=> Acetoacetyl-CoA. 2 Acetyl-CoA <=> CoA + Acetoacetyl-CoA (R00238, EC 2.3.1.9). Catalysed by acetyl-CoA C-acetyltransferase: Mfer_0082.
- Acetoacetyl-CoA + Acetyl-CoA => (S)-3-Hydroxy-3-methylglutaryl-CoA. (S)-3-Hydroxy-3-methylglutaryl-CoA + CoA <=> Acetyl-CoA + H2O + Acetoacetyl-CoA (R01978, EC 2.3.3.10). Catalysed by hydroxymethylglutaryl-CoA synthase: Mfer_0083.
- Pyruvate => (S)-2-Acetolactate. (S)-2-Acetolactate + CO2 <=> 2 Pyruvate (R00226, EC 2.2.1.6). Catalysed by acetolactate synthase I/II/III large subunit: Mfer_0052, Mfer_0624; acetolactate synthase I/III small subunit: Mfer_0053.
- Pyruvate => Acetyl-CoA. 2 Reduced ferredoxin + Acetyl-CoA + CO2 + 2 H+ <=> 2 Oxidized ferredoxin + Pyruvate + CoA (R01196, EC 1.2.7.1, 1.2.7.11). Catalysed by pyruvate ferredoxin oxidoreductase alpha subunit: Mfer_0262; pyruvate ferredoxin oxidoreductase beta subunit: Mfer_0263; pyruvate ferredoxin oxidoreductase delta subunit: Mfer_0261; pyruvate ferredoxin oxidoreductase gamma subunit: Mfer_0260; 2-oxoglutarate/2-oxoacid ferredoxin oxidoreductase subunit alpha: Mfer_0035; 2-oxoglutarate/2-oxoacid ferredoxin oxidoreductase subunit beta: Mfer_0034.

The pathway described above: Butanoate metabolism - Methanothermus fervidus
KEGG pathway mfv00650
Class: Metabolism > Carbohydrate metabolism
